Alanine and Aspartate Metabolism in Desulfovibrio alaskensis G20
Subsystem of EMBL GEMs Desulfovibrio alaskensis G20, a genome-scale metabolic model of Desulfovibrio alaskensis G20. It holds 8 reactions and 18 genes.
The model file names no subsystems; reactions are grouped by the subsystem or pathway that their identifiers have in BiGG, VMH, KEGG or MetaCyc, so a group may be only a fragment of its pathway.

reaction | equation | compartment | EC | gene rule | PMID
ALAR: Alanine racemase | L-Alanine <-> D-Alanine | cytosol | 5.1.1.1 | WP_081428095.1 | -
ALATA_L: L-alanine transaminase | 2-Oxoglutarate + L-Alanine <-> L-Glutamate + Pyruvate | cytosol | 2.6.1.2 | WP_011366634.1 or WP_011368085.1 or WP_011368551.1 | -
ASPTA: Aspartate transaminase | 2-Oxoglutarate + L-Aspartate <-> L-Glutamate + Oxaloacetate | cytosol | 2.6.1.1 | WP_011366723.1 or WP_011367133.1 or WP_011367877.1 or WP_011368564.1 or WP_011369269.1 | -
ASPTA6: E L-alanine-alpha-keto acid aminotransferase | L-Alanine + Oxaloacetate <-> L-Aspartate + Pyruvate | cytosol | 2.6.1.12 | WP_011369153.1 | -
ASNS1: Asparagine synthase (glutamine-hydrolysing) | L-Aspartate + ATP + L-Glutamine + H2O -> AMP + L-Asparagine + L-Glutamate + H+ + Diphosphate | cytosol | 6.3.5.4 | WP_011366902.1 or WP_011368678.1 or WP_011369044.1 or WP_011369341.1 | -
ASNN: L-asparaginase | L-Asparagine + H2O -> L-Aspartate + Ammonium | cytosol | 3.5.1.38 | WP_011368166.1 | -
ASPO1: L-aspartate oxidase | L-Aspartate + H2O + O2 -> Hydrogen peroxide + Ammonium + Oxaloacetate | cytosol | 1.4.3.2 | WP_011367753.1 | -
ASPT: L-aspartase | L-Aspartate -> Fumarate + Ammonium | cytosol | 4.3.1.1 | WP_011367611.1 or WP_011369239.1 | -